Biotin metabolism in Mus musculus
Subsystem of iMM1865 (Mouse-GEM), a genome-scale metabolic model of Mus musculus. It holds 12 reactions and 2 genes.

1. Biotinidase (biotin), nuclear (BTND1n), EC 3.5.1.12
   Biocytin + H2O -> Biotin + L-Lysine  (nucleus)
   Genes: Btd

2. Biotinidase (biotin), extracellular (BTNDe), EC 3.5.1.12
   H2O + Biocytin -> L-Lysine + Biotin  (extracellular)
   Genes: Btd

3. Apocarboxylase formation (APOCF)
   Apocarboxlase (No Lys Residue) + L-Lysine -> H2O + H+ + Apoc-Lysine  (cytoplasm)

4. Holocarboxylase synthestase (biotin protein ligase) (BTNPL)
   Apoc-Lysine + Biotinyl-5-Adenosine-5'-Monophosphate -> H+ + AMP + Holocarboxylase (Biotin Covalent Bound To Lys Residue Of Apoc)  (cytoplasm)
   Genes: Hlcs

5. Proteolysis of apoC-Lys-btn (APOC_LYS_BTNP)
   H2O + Holocarboxylase (Biotin Covalent Bound To Lys Residue Of Apoc) -> Apocarboxlase (No Lys Residue) + Biocytin  (cytoplasm)

6. Biotinidase (biotin) (BTND1), EC 3.5.1.12
   H2O + Biocytin -> L-Lysine + Biotin  (cytoplasm)
   Genes: Btd

7. Biotin acetyl CoA carboxylase ligase (BACCL), EC 6.2.1.11, 6.3.4.10, 6.3.4.11, 6.3.4.15, 6.3.4.9
   ATP + H+ + Biotin -> Diphosphate + Biotinyl-5-Adenosine-5'-Monophosphate  (cytoplasm)
   Genes: Hlcs

8. Apocarboxylase formation, mitochondrial (APOCFm)
   Apocarboxlase (No Lys Residue) + L-Lysine -> H+ + H2O + Apoc-Lysine  (mitochondrion)

9. Holocarboxylase synthestase (biotin protein ligase), mitochondrial (BTNPLm)
   Apoc-Lysine + Biotinyl-5-Adenosine-5'-Monophosphate -> H+ + AMP + Holocarboxylase (Biotin Covalent Bound To Lys Residue Of Apoc)  (mitochondrion)
   Genes: Hlcs

10. Proteolysis of apoC-Lys-btn, mitochondrial (APOC_LYS_BTNPm)
   H2O + Holocarboxylase (Biotin Covalent Bound To Lys Residue Of Apoc) -> Apocarboxlase (No Lys Residue) + Biocytin  (mitochondrion)

11. Biotinidase (biotin), mitochondrial (BTNDm), EC 3.5.1.12
   H2O + Biocytin -> L-Lysine + Biotin  (mitochondrion)
   Genes: Btd

12. Biotin-[acetyl-CoA-carboxylase] ligase, mitochondrial (BACCLm), EC 6.2.1.11, 6.3.4.10, 6.3.4.11, 6.3.4.15, 6.3.4.9
   H+ + ATP + Biotin -> Diphosphate + Biotinyl-5-Adenosine-5'-Monophosphate  (mitochondrion)
   Genes: Hlcs

Genes: Hlcs, Btd